Organism: Solilutibacter silvestris. Proteins placed by automatic annotation (unreviewed entries).

Sub-pathway: D-ribose 5-phosphate from D-ribulose 5-phosphate (non-oxidative stage)
Step 1 of 1: ribose-5-phosphate isomerase (EC 5.3.1.6). Genes: rpiA (Lysil_0690, A0A2K1Q244)
  aldehydo-D-ribose 5-phosphate = D-ribulose 5-phosphate [RHEA:14657]

Sub-pathway: D-glyceraldehyde 3-phosphate and beta-D-fructose 6-phosphate from D-ribose 5-phosphate and D-xylulose 5-phosphate (non-oxidative stage)
Step 2 of 3: transaldolase (EC 2.2.1.2). Genes: tal (Lysil_0178, A0A2K1Q0H5)
  D-sedoheptulose 7-phosphate + D-glyceraldehyde 3-phosphate = D-erythrose 4-phosphate + beta-D-fructose 6-phosphate [RHEA:17053]

Sub-pathway: D-ribulose 5-phosphate from D-glucose 6-phosphate (oxidative stage)
Step 1 of 3: glucose-6-phosphate dehydrogenase (NADP(+)) (EC 1.1.1.49); glucose-6-phosphate dehydrogenase [NAD(P)(+)] (EC 1.1.1.363). Genes: zwf (Lysil_2216, A0A2K1PZ42)
  D-glucose 6-phosphate + NADP(+) = 6-phospho-D-glucono-1,5-lactone + NADPH + H(+) [RHEA:15841]
Step 2 of 3: 6-phosphogluconolactonase (EC 3.1.1.31). Genes: Lysil_2215 (A0A2K1PZ37)
  6-phospho-D-glucono-1,5-lactone + H2O = 6-phospho-D-gluconate + H(+) [RHEA:12556]

Not placed at a step:
Other members. Genes: Lysil_0724 (A0A2K1Q219)

Pathway: pentose phosphate pathway (carbohydrate degradation) in Solilutibacter silvestris.
